Organism: Caenorhabditis briggsae. Proteins placed by automatic annotation (unreviewed entries).

Member: cholesterol 7-desaturase (EC 1.14.19.21). Genes: daf-36 (CBG09553, A8X8U1)
  cholesterol + NADH + O2 + H(+) = 7-dehydrocholesterol + NAD(+) + 2 H2O [RHEA:51644]
  cholesterol + NADPH + O2 + H(+) = 7-dehydrocholesterol + NADP(+) + 2 H2O [RHEA:45024]

Pathway: dafachronic acid biosynthesis (steroid hormone biosynthesis) in Caenorhabditis briggsae.
